# Biotin metabolism - Brucella sp. 2002734562
KEGG pathway bru00780
Organism: Brucella sp. 2002734562 (Prokaryotes > Bacteria > Alphaproteobacteria > Brucella)
Genes are placed on KEGG's reference pathway by orthology. The organism may not use every step.
Class: Metabolism > Metabolism of cofactors and vitamins

Biotin (vitamin H or vitamin B7) is the essential cofactor of biotin-dependent carboxylases, such as pyruvate carboxylase and acetyl-CoA carboxylase. Mammals cannot synthesize biotin, while in bacteria, fungi, and plants it is synthesized from pimelate thioester through different pathways. In E. coli and many organisms, pimelate thioester is derived from malonyl-ACP. The pathway starts with the methylation to malonyl-ACP methyl ester, followed by the fatty acid chain elongation cycle to form pimeloyl-ACP methyl ester, which is then demethylated to form pimeloyl-ACP. Pimeloyl-ACP is converted to biotin through the final four steps in the biotin bicyclic ring assembly, which are conserved among biotin-producing organisms. In B. subtilis, biotin is derived from pimeloyl-ACP formed by oxidative cleavage of long-chain acyl-ACPs. Some bacteria synthesize biotin from pimeloyl-CoA derived from pimelate. Biotin is covalently attached to biotin-dependent carboxylase by biotin protein ligase, also known as holocarboxylase synthase in mammals, to form an active holocarboxylase. After degradation of the biotinylated carboxylase into biocytin, it is further degraded by biotinidase to release free biotin, which is recycled in holocarboxylase synthesis. Biotin is catabolized by beta-oxidation of the valeric acid side chain or oxidation of sulfur in the heterocyclic ring.

Biotin biosynthesis, pimeloyl-ACP/CoA => biotin (module M00123, complete in this genome):
1) Pimeloyl-[acyl-carrier protein] => 8-Amino-7-oxononanoate. Pimeloyl-[acyl-carrier protein] + L-Alanine <=> 8-Amino-7-oxononanoate + Acyl-carrier protein + CO2 (R10124, EC 2.3.1.47). Catalysed by 8-amino-7-oxononanoate synthase: BFS01_13910.
2) New starting compound: Pimeloyl-CoA => 8-Amino-7-oxononanoate. Pimeloyl-CoA + L-Alanine <=> 8-Amino-7-oxononanoate + CoA + CO2 (R03210, EC 2.3.1.47). Catalysed by 8-amino-7-oxononanoate synthase: BFS01_13910.
3) 8-Amino-7-oxononanoate => 7,8-Diaminononanoate. S-Adenosyl-L-methionine + 8-Amino-7-oxononanoate <=> S-Adenosyl-4-methylthio-2-oxobutanoate + 7,8-Diaminononanoate (R03231, EC 2.6.1.62). Catalysed by adenosylmethionine---8-amino-7-oxononanoate aminotransferase: BFS01_13920.
4) 7,8-Diaminononanoate => Dethiobiotin. ATP + 7,8-Diaminononanoate + CO2 <=> ADP + Orthophosphate + Dethiobiotin (R03182, EC 6.3.3.3). Catalysed by dethiobiotin synthetase: BFS01_13915.
5) Dethiobiotin => Biotin. Dethiobiotin + Sulfur donor + 2 S-Adenosyl-L-methionine + 2 e- + 2 H+ <=> Biotin + 2 L-Methionine + 2 5'-Deoxyadenosine (R01078, EC 2.8.1.6). Catalysed by biotin synthase: BFS01_13905.

Pimeloyl-ACP biosynthesis, BioC-BioH pathway, malonyl-ACP => pimeloyl-ACP (module M00572, partly present):
1) Malonyl-[acyl-carrier protein] => Malonyl-[acp] methyl ester. Reaction R09543. No gene is listed for this step.
2) Malonyl-[acp] methyl ester => 3-Ketoglutaryl-[acp] methyl ester. Malonyl-[acp] methyl ester + Malonyl-[acyl-carrier protein] <=> 3-Ketoglutaryl-[acp] methyl ester + CO2 + Acyl-carrier protein (R10115, EC 2.3.1.179, 2.3.1.41). Catalysed by 3-oxoacyl-[acyl-carrier-protein] synthase I: BFS01_10350; 3-oxoacyl-[acyl-carrier-protein] synthase II: BFS01_02295, BFS01_04140, BFS01_04145.
3) 3-Ketoglutaryl-[acp] methyl ester => 3-Hydroxyglutaryl-[acp] methyl ester. 3-Ketoglutaryl-[acp] methyl ester + NADPH + H+ <=> 3-Hydroxyglutaryl-[acp] methyl ester + NADP+ (R10116, EC 1.1.1.100). Catalysed by 3-oxoacyl-[acyl-carrier protein] reductase: BFS01_02285, BFS01_10555, fabG (BFS01_12600), BFS01_14275, fabG (BFS01_14960).
4) 3-Hydroxyglutaryl-[acp] methyl ester => Enoylglutaryl-[acp] methyl ester. 3-Hydroxyglutaryl-[acp] methyl ester <=> Enoylglutaryl-[acp] methyl ester + H2O (R10117, EC 4.2.1.59). Catalysed by 3-hydroxyacyl-[acyl-carrier-protein] dehydratase: BFS01_05595.
5) Enoylglutaryl-[acp] methyl ester => Glutaryl-[acp] methyl ester. Enoylglutaryl-[acp] methyl ester + NADPH + H+ <=> Glutaryl-[acp] methyl ester + NADP+ (R10118, EC 1.3.1.10). Catalysed by enoyl-[acyl-carrier protein] reductase I: BFS01_02110, BFS01_10345.
6) Glutaryl-[acp] methyl ester => 3-Ketopimeloyl-[acp] methyl ester. Glutaryl-[acp] methyl ester + Malonyl-[acyl-carrier protein] <=> 3-Ketopimeloyl-[acp] methyl ester + CO2 + Acyl-carrier protein (R10119, EC 2.3.1.179, 2.3.1.41). Catalysed by 3-oxoacyl-[acyl-carrier-protein] synthase I: BFS01_10350; 3-oxoacyl-[acyl-carrier-protein] synthase II: BFS01_02295, BFS01_04140, BFS01_04145.
7) 3-Ketopimeloyl-[acp] methyl ester => 3-Hydroxypimeloyl-[acp] methyl ester. 3-Ketopimeloyl-[acp] methyl ester + NADPH + H+ <=> 3-Hydroxypimeloyl-[acp] methyl ester + NADP+ (R10120, EC 1.1.1.100). Catalysed by 3-oxoacyl-[acyl-carrier protein] reductase: BFS01_02285, BFS01_10555, fabG, BFS01_14275.
8) 3-Hydroxypimeloyl-[acp] methyl ester => Enoylpimeloyl-[acp] methyl ester. 3-Hydroxypimeloyl-[acp] methyl ester <=> Enoylpimeloyl-[acp] methyl ester + H2O (R10121, EC 4.2.1.59). Catalysed by 3-hydroxyacyl-[acyl-carrier-protein] dehydratase: BFS01_05595.
9) Enoylpimeloyl-[acp] methyl ester => Pimeloyl-[acyl-carrier protein] methyl ester. Enoylpimeloyl-[acp] methyl ester + NADPH + H+ <=> Pimeloyl-[acyl-carrier protein] methyl ester + NADP+ (R10122, EC 1.3.1.10). Catalysed by enoyl-[acyl-carrier protein] reductase I: BFS01_02110, BFS01_10345.
10) Pimeloyl-[acyl-carrier protein] methyl ester => Pimeloyl-[acyl-carrier protein]. Reaction R09725. No gene is listed for this step.

Further reactions:
* 8-Amino-7-(carboxyamino)nonanoate => Dethiobiotin. 8-Amino-7-(carboxyamino)nonanoate + ATP <=> Dethiobiotin + ADP + Orthophosphate (R12934, EC 6.3.3.3). Catalysed by dethiobiotin synthetase: BFS01_13915.
* Biotin => Biotinyl-5'-AMP. ATP + Biotin <=> Diphosphate + Biotinyl-5'-AMP (R01074, EC 6.3.4.15). Catalysed by BirA family transcriptional regulator, biotin operon repressor / biotin---[acetyl-CoA-carboxylase] ligase: BFS01_03975.
* Biotinyl-5'-AMP => Holo-[carboxylase]. Biotinyl-5'-AMP + Apo-[carboxylase] <=> AMP + Holo-[carboxylase] (R05145, EC 6.3.4.15). Catalysed by BirA family transcriptional regulator, biotin operon repressor / biotin---[acetyl-CoA-carboxylase] ligase: BFS01_03975.

Modules complete in this genome:
* Biotin biosynthesis, pimeloyl-ACP/CoA => biotin (M00123)
